Lipoprotein biosynthesis (N-acyl transfer) in Streptomyces klenkii

Class: Protein modification. Proteins placed by automatic annotation (unreviewed entries).

Member: apolipoprotein N-acyltransferase (EC 2.3.1.269). Genes: lnt (D7231_28260, A0A3B0AWA1), lnt (D7231_27090, A0A3B0AWP8)
  N-terminal S-1,2-diacyl-sn-glyceryl-L-cysteinyl-[lipoprotein] + a glycerophospholipid = N-acyl-S-1,2-diacyl-sn-glyceryl-L-cysteinyl-[lipoprotein] + a 2-acyl-sn-glycero-3-phospholipid + H(+) [RHEA:48228]
